Taurine and hypotaurine metabolism - Slackia exigua
KEGG pathway seig00430
Organism: Slackia exigua (Prokaryotes > Bacteria > Actinomycetota > Slackia)
Derived from the reference map by orthology, which does not show that the pathway is active here.
Only part of this genome's gene assignments is listed here.
Class: Metabolism > Metabolism of other amino acids

## Reactions
  Acetyl-CoA <=> Acetyl phosphate. Acetyl-CoA + Orthophosphate <=> CoA + Acetyl phosphate (R00230, EC 2.3.1.8). Catalysed by phosphate acetyltransferase: pta (M1L65_04425).

## Modules complete in this genome
  Phosphate acetyltransferase-acetate kinase pathway, acetyl-CoA => acetate (M00579)
